Organism: Trochodendron aralioides
Source: MapMan bin assignment (PLAZA 5.0)

Genes assigned to this bin (1):
- TAR376G0815

MapMan bin: Protein biosynthesis > mRNA quality control > NMD Nonsense-Mediated Decay > eRF1-eRF3 aberrant mRNA detection complex > GTPase component eRF3
Identifier: 17.3.2.1.2
Parent bin: Protein biosynthesis > mRNA quality control > NMD Nonsense-Mediated Decay > eRF1-eRF3 aberrant mRNA detection complex
